Pathway: Amino sugar and nucleotide sugar metabolism - Entomomonas moraniae
KEGG pathway emo00520
Organism: Entomomonas moraniae (Prokaryotes > Bacteria > other Gammaproteobacteria > Entomomonas)
Derived from the reference map by orthology, which does not show that the pathway is active here.
Class: Metabolism > Carbohydrate metabolism

UDP-MurNAc biosynthesis, Fru-6P => UDP-MurNAc (module M00995, complete in this genome)
(1) D-Fructose 6-phosphate => D-Glucosamine 6-phosphate. L-Glutamine + D-Fructose 6-phosphate <=> L-Glutamate + D-Glucosamine 6-phosphate (R00768, EC 2.6.1.16). Catalysed by glutamine---fructose-6-phosphate transaminase (isomerizing): glmS (DM558_14725).
(2) D-Glucosamine 6-phosphate <=> alpha-D-Glucosamine 1-phosphate. alpha-D-Glucosamine 1-phosphate <=> D-Glucosamine 6-phosphate (R02060, EC 5.4.2.10). Catalysed by phosphoglucosamine mutase: DM558_07885.
(3) alpha-D-Glucosamine 1-phosphate => N-Acetyl-alpha-D-glucosamine 1-phosphate. Acetyl-CoA + alpha-D-Glucosamine 1-phosphate <=> CoA + N-Acetyl-alpha-D-glucosamine 1-phosphate (R05332, EC 2.3.1.157). Catalysed by bifunctional UDP-N-acetylglucosamine pyrophosphorylase / glucosamine-1-phosphate N-acetyltransferase: glmU (DM558_12675).
(4) N-Acetyl-alpha-D-glucosamine 1-phosphate => UDP-N-acetyl-alpha-D-glucosamine. UTP + N-Acetyl-alpha-D-glucosamine 1-phosphate <=> Diphosphate + UDP-N-acetyl-alpha-D-glucosamine (R00416, EC 2.7.7.23). Catalysed by bifunctional UDP-N-acetylglucosamine pyrophosphorylase / glucosamine-1-phosphate N-acetyltransferase: glmU.
(5) UDP-N-acetyl-alpha-D-glucosamine => UDP-N-acetyl-3-(1-carboxyvinyl)-D-glucosamine. Phosphoenolpyruvate + UDP-N-acetyl-alpha-D-glucosamine <=> UDP-N-acetyl-3-(1-carboxyvinyl)-D-glucosamine + Orthophosphate (R00660, EC 2.5.1.7). Catalysed by UDP-N-acetylglucosamine 1-carboxyvinyltransferase: murA (DM558_01810).
(6) UDP-N-acetyl-3-(1-carboxyvinyl)-D-glucosamine => UDP-N-acetylmuramate. UDP-N-acetylmuramate + NAD+ <=> UDP-N-acetyl-3-(1-carboxyvinyl)-D-glucosamine + NADH + H+ (R03191, EC 1.3.1.98). Catalysed by UDP-N-acetylmuramate dehydrogenase: DM558_00920. Alternatively: UDP-N-acetylmuramate + NADP+ <=> UDP-N-acetyl-3-(1-carboxyvinyl)-D-glucosamine + NADPH + H+ (R03192, EC 1.3.1.98). Catalysed by UDP-N-acetylmuramate dehydrogenase: DM558_00920.

UDP-MurNAc biosynthesis, anhMurNAc => UDP-MurNAc (module M00996, complete in this genome)
(1) 1,6-Anhydro-N-acetyl-beta-muramate => N-Acetylmuramic acid 6-phosphate. ATP + 1,6-Anhydro-N-acetyl-beta-muramate + H2O <=> ADP + N-Acetylmuramic acid 6-phosphate (R12755, EC 2.7.1.170). Catalysed by anhydro-N-acetylmuramic acid kinase: DM558_15565.
(2) N-Acetylmuramic acid 6-phosphate => N-Acetylmuramate. N-Acetylmuramic acid 6-phosphate + H2O <=> N-Acetylmuramate + Orthophosphate (R11785, EC 3.1.3.105). Catalysed by N-acetyl-D-muramate 6-phosphate phosphatase: DM558_07860.
(3) N-Acetylmuramate => N-Acetylmuramic acid alpha-1-phosphate. N-Acetylmuramate + ATP <=> N-Acetylmuramic acid alpha-1-phosphate + ADP (R11024, EC 2.7.1.221). Catalysed by N-acetylmuramate 1-kinase: DM558_01725.
(4) N-Acetylmuramic acid alpha-1-phosphate => UDP-N-acetylmuramate. N-Acetylmuramic acid alpha-1-phosphate + UTP <=> UDP-N-acetylmuramate + Diphosphate (R11025, EC 2.7.7.99). Catalysed by N-acetyl-alpha-D-muramate 1-phosphate uridylyltransferase: DM558_01720.

GDP-Man biosynthesis, Man => GDP-Man (module M01015, partly present)
(1) D-Mannose => D-Mannose 6-phosphate. Reaction R01326. No gene is listed for this step.
(2) D-Mannose 6-phosphate <=> D-Mannose 1-phosphate (R01818, EC 5.4.2.8). Catalysed by phosphomannomutase: DM558_00980.
(3) D-Mannose 1-phosphate <=> GDP-mannose. GTP + D-Mannose 1-phosphate <=> Diphosphate + GDP-mannose (R00885, EC 2.7.7.13). Catalysed by mannose-1-phosphate guanylyltransferase: DM558_08150.

Further reactions
  D-Glucose 1-phosphate <=> UDP-glucose. UTP + D-Glucose 1-phosphate <=> Diphosphate + UDP-glucose (R00289, EC 2.7.7.9). Catalysed by UTP--glucose-1-phosphate uridylyltransferase: galU (DM558_00985).
  UDP-glucose <=> UDP-alpha-D-galactose (R00291, EC 5.1.3.2). Catalysed by UDP-glucose 4-epimerase: galE (DM558_07850).
  N-Acetyl-D-glucosamine => N-Acetyl-alpha-D-glucosamine 1-phosphate. N-Acetyl-D-glucosamine + ATP <=> N-Acetyl-alpha-D-glucosamine 1-phosphate + ADP (R08968, EC 2.7.1.162, 2.7.1.-). Catalysed by N-acetylmuramate 1-kinase: DM558_01725.
  Chitobiose => N-Acetyl-D-glucosamine. Chitobiose + H2O <=> 2 N-Acetyl-D-glucosamine (R00022, EC 3.2.1.52). Catalysed by beta-N-acetylhexosaminidase: DM558_15180.
  alpha-D-Glucose 6-phosphate <=> beta-D-Fructose 6-phosphate (R02740, EC 5.3.1.9). Catalysed by glucose-6-phosphate isomerase: DM558_09435.
  alpha-D-Glucose 6-phosphate <=> D-Fructose 6-phosphate (R13199, EC 5.3.1.9). Catalysed by glucose-6-phosphate isomerase: DM558_09435.
  D-Glucose 1-phosphate => dTDP-glucose. dTTP + D-Glucose 1-phosphate <=> Diphosphate + dTDP-glucose (R02328, EC 2.7.7.24). Catalysed by glucose-1-phosphate thymidylyltransferase: rfbA (DM558_06850).

Compounds on the reference map, across all species
UDP-glucose; D-Glucose; UDP-N-acetyl-alpha-D-glucosamine; UDP-alpha-D-galactose; D-Fructose 6-phosphate; D-Fructose; GDP-mannose; D-Glucose 1-phosphate; CMP-N-acetylneuraminate; N-Acetyl-D-glucosamine; D-Mannose; UDP-glucuronate; D-Xylose; UDP-D-xylose; D-Glucuronate; UDP-N-acetyl-D-galactosamine; D-Arabinose; L-Arabinose; alpha-D-Glucose; N-Acetylneuraminate; D-Mannose 6-phosphate; GDP-L-fucose; D-Glucosamine; D-Galacturonate; D-Glucosamine 6-phosphate; N-Acetyl-D-glucosamine 6-phosphate; GDP-glucose; alpha-D-Galactose 1-phosphate; Chitin; ADP-glucose; CDP-glucose; UDP-D-galacturonate; D-Mannose 1-phosphate; N-Acetyl-D-mannosamine; alpha-D-Glucose 6-phosphate; Pectin; Chitosan; UDP-L-arabinose; GDP-D-mannuronate; alpha-D-Galactose; Ferricytochrome b5; Ferrocytochrome b5; L-Fucose; UDP-N-acetylmuramate; N-Acetyl-D-galactosamine; UDP-N-acetyl-D-mannosamine; CDP-4-dehydro-6-deoxy-D-glucose; GDP-4-dehydro-6-deoxy-D-mannose; UDP-apiose; Chitobiose; CDP-abequose; UDP-L-rhamnose; GDP-L-galactose; 1,4-beta-D-Xylan; Arabinan; N-Acetylmuramate; GDP-6-deoxy-D-talose; L-Fucose 1-phosphate; GDP-6-deoxy-D-mannose; N-Glycoloyl-neuraminate; CDP-3,6-dideoxy-D-glucose; CDP-3,6-dideoxy-D-mannose; CMP-N-glycoloylneuraminate; UDP-alpha-D-galactofuranose; beta-L-Arabinose 1-phosphate; 1-Phospho-alpha-D-galacturonate; UDP-4-dehydro-6-deoxy-D-glucose; N-Acetyl-D-mannosamine 6-phosphate; CDP-4-dehydro-3,6-dideoxy-D-glucose; N-Acetyl-alpha-D-glucosamine 1-phosphate; UDP-N-acetyl-2-amino-2-deoxy-D-glucuronate; UDP-2-acetamido-4-dehydro-2,6-dideoxyglucose; UDP-2-acetamido-4-amino-2,4,6-trideoxy-alpha-D-glucose; UDP-N-acetyl-3-(1-carboxyvinyl)-D-glucosamine; D-Glucuronate 1-phosphate; D-Glucosaminide; alpha-D-Glucosamine 1-phosphate; UDP-N-acetyl-D-mannosaminouronate; N-Acetylneuraminate 9-phosphate; D-Galactosamine 6-phosphate; UDP-6-sulfoquinovose; UDP-N-acetyl-D-galactosaminuronic acid; GDP-L-gulose; UDP-L-Ara4N; UDP-L-Ara4FN; UDP-L-Ara4O; Undecaprenyl phosphate alpha-L-Ara4FN; Undecaprenyl phosphate alpha-L-Ara4N; alpha-D-Arabinopyranose 1-phosphate; N-Acetylmuramic acid 6-phosphate; GDP-D-arabinopyranose; CDP-4-dehydro-3,6-dideoxy-D-glucose epimer; CDP-ascarylose; UDP-4-keto-rhamnose; N-Acetyl-alpha-D-galactosamine 1-phosphate; UDP-L-arabinofuranose; UDP-2,3-diacetamido-2,3-dideoxy-alpha-D-glucuronate; UDP-2,3-diacetamido-2,3-dideoxy-alpha-D-mannuronate; 1,6-Anhydro-N-acetyl-beta-muramate; UDP-2-acetamido-2,6-dideoxy-beta-L-arabino-hexos-4-ulose; UDP-4-amino-4,6-dideoxy-N-acetyl-beta-L-altrosamine; UDP-2,4-bis(acetamido)-2,4,6-trideoxy-beta-L-altropyranose; 2,4-Bis(acetamido)-2,4,6-trideoxy-beta-L-altropyranose; Pseudaminic acid; CMP-pseudaminic acid; UDP-N,N'-diacetylbacillosamine; UDP-2-acetamido-3-amino-2,3-dideoxy-alpha-D-glucuronate; UDP-2-acetamido-2-deoxy-alpha-D-ribo-hex-3-uluronate; N,N'-Diacetyllegionaminate; CMP-N,N'-diacetyllegionaminate; 2,4-Diacetamido-2,4,6-trideoxy-D-mannopyranose; GDP-4-amino-4,6-dideoxy-alpha-D-mannose; GDP-4-acetamido-4,6-dideoxy-alpha-D-mannose; 3-Deoxy-D-glycero-D-galacto-non-2-ulopyranosonate; N-Acetylmuramic acid alpha-1-phosphate; 3-Deoxy-D-glycero-D-galacto-non-2-ulopyranosonate 9-phosphate; CMP-3-deoxy-D-glycero-D-galacto-non-2-ulopyranosonate; alpha-D-Galactosamine 1-phosphate

Modules complete in this genome
  UDP-GlcNAc biosynthesis, prokaryotes, Fru-6P => UDP-GlcNAc (M00909)
  UDP-MurNAc biosynthesis, Fru-6P => UDP-MurNAc (M00995)
  UDP-MurNAc biosynthesis, anhMurNAc => UDP-MurNAc (M00996)

Related pathways
  Glycolysis / Gluconeogenesis; Pentose and glucuronate interconversions; Fructose and mannose metabolism; Galactose metabolism; Ascorbate and aldarate metabolism; Starch and sucrose metabolism; Polyketide sugar unit biosynthesis; Acarbose and validamycin biosynthesis; Lipopolysaccharide biosynthesis; Peptidoglycan biosynthesis
